GMP biosynthesis in Staphylococcus simiae CCM 7213 = CCUG 51256

Class: Purine metabolism. Proteins placed by automatic annotation (unreviewed entries).

Sub-pathway: GMP from XMP (L-Gln route)
Step 1 of 1: GMP synthase (glutamine-hydrolyzing) (EC 6.3.5.2). Genes: guaA (SS7213T_01828, G5JG01)
  XMP + L-glutamine + ATP + H2O = GMP + L-glutamate + AMP + diphosphate + 2 H(+) [RHEA:11680]
